A KEGG organism pathway
Organism: Oligella ureolytica (Prokaryotes > Bacteria > Betaproteobacteria > Oligella)
Projected from a reference pathway through KEGG orthologs, so not all of it need apply to this organism.

Genes
* rpoB (I6G29_07070): DNA-directed RNA polymerase subunit beta [K03043; EC 2.7.7.6]
* rpoC (I6G29_07065): DNA-directed RNA polymerase subunit beta' [K03046; EC 2.7.7.6]
* rpoA (I6G29_08325): DNA-directed RNA polymerase subunit alpha [K03040; EC 2.7.7.6]
* I6G29_13485: DNA-directed RNA polymerase subunit omega [K03060; EC 2.7.7.6]

Name of this pathway: RNA polymerase - Oligella ureolytica
KEGG pathway oue03020
Class: Genetic Information Processing > Transcription
